Organism: Aphanothece hegewaldii CCALA 016. Proteins placed by automatic annotation (unreviewed entries).

Other members. Genes: C7H19_22710 (A0A2T1LRL9), C7H19_02415 (A0A2T1M2E2)

Pathway: protein glycosylation (protein modification) in Aphanothece hegewaldii CCALA 016.
